One subsystem of Pitalicum (Penicillium-GEMs), a genome-scale metabolic model of Penicillium italicum: 4 reactions and 5 genes.
The model file names no subsystems; reactions are grouped by the subsystem or pathway that their identifiers have in BiGG, VMH, KEGG or MetaCyc, so a group may be only a fragment of its pathway.

1. no name ENZRXN-17659
   oxygen + 2 a ferrocytochrome b5 + a D-glucosyl-N-acylsphinganine + 2 H+ => 2 H2O + 2 a ferricytochrome b5 + a D-glucosyl-N-acylsphingosine  (CCO-CYTOSOL)
   Genes: KGO68473.1

2. no name ENZRXN3O-1438
   palmitoyl-CoA + L-serine + H+ => coenzyme A + CO2 + 3-dehydrosphinganine  (CCO-CYTOSOL)
   Genes: (KGO77839.1) and (KGO64559.1)

3. no name ENZRXN-19561
   3-dehydrosphinganine + NADPH + H+ => NADP+ + D-erythro-sphinganine  (CCO-CYTOSOL)
   Genes: KGO72919.1

4. dihydrospingosine C-4 hydroxylase
   D-erythro-sphinganine + 2 H+ + oxygen + 2 a ferrocytochrome b5 => 2 a ferricytochrome b5 + H2O + phytosphingosine  (CCO-CYTOSOL)
   Genes: KGO74951.1

Genes: KGO68473.1, KGO72919.1, KGO74951.1, KGO77839.1, KGO64559.1

Subsystem: sphingolipid biosynthesis (plants)